A KEGG organism pathway
Organism: Pongo abelii (Sumatran orangutan) (Eukaryotes > Animals > Mammals > Primates)
The steps and any description are KEGG's general ones. This genome's genes are matched to them by orthology.

## Genes
DPP4 (100173322): dipeptidyl peptidase 4 [K01278; EC 3.4.14.5]
EGFR (100459280): epidermal growth factor receptor isoform X1 [K04361; EC 2.7.10.1]
CLDN12 (100174503): claudin-12 [K06087]
CLDN4 (100435274): claudin-4 [K06087]
CLDN11 (100436219): claudin-11 isoform X1 [K06087]
CLDN3 (100436258): claudin-3 [K06087]
CLDN15 (100439962): claudin-15 isoform X2 [K06087]
CLDN10 (100442960): claudin-10 isoform X1 [K06087]
CLDN1 (100446558): claudin-1 [K06087]
CLDN16 (100446923): claudin-16 isoform X1 [K06087]
CLDN17 (100449254): claudin-17 [K06087]
CLDN8 (100449606): claudin-8 [K06087]
CLDN20 (100450356): claudin-20 [K06087]
100451146: claudin-6-like [K06087]
CLDN2 (100452207): claudin-2 [K06087]
CLDN5 (100452443): claudin-5 [K06087]
CLDN23 (100454319): claudin-23 [K06087]
CLDN14 (100455254): claudin-14 [K06087]
CLDN7 (100456094): claudin-7 [K06087]
CLDN18 (100460963): claudin-18 [K06087]
CLDN24 (100461226): putative claudin-24 [K06087]
CLDN9 (100462049): claudin-9 [K06087]
CLDN6 (100462414): claudin-6 [K06087]
CLDN22 (103890553): claudin-22 [K06087]
CLDN25 (112135416): putative claudin-25 [K06087]
CLDN19 (112135865): claudin-19 isoform X2 [K06087]
OCLN (100174190): occludin [K06088]
HSPG2 (100446648): basement membrane-specific heparan sulfate proteoglycan core protein isoform X1 [K06255]
HSPG2 (129056643): basement membrane-specific heparan sulfate proteoglycan core protein [K06255]
CD9 (100437437): CD9 antigen [K06460]
CD63 (100438311): CD63 antigen [K06497]
CD81 (100456874): CD81 antigen [K06508]
LAMP2 (100438981): lysosome-associated membrane glycoprotein 2 isoform X2 [K06528]
LAMP1 (100456181): lysosome-associated membrane glycoprotein 1 [K06528]
EPCAM (100432194): epithelial cell adhesion molecule [K06737]
TSG101 (100172234): tumor susceptibility gene 101 protein [K12183]
CHMP4B (100438106): charged multivesicular body protein 4b [K12194]
103892358: putative charged multivesicular body protein 4B-like protein CHMP4BP1 [K12194]
CHMP4A (112128747): charged multivesicular body protein 4a [K12194]
VPS4B (100173605): vacuolar protein sorting-associated protein 4B [K12196]
VPS4A (100432461): vacuolar protein sorting-associated protein 4A [K12196]
CHMP1A (100173638): charged multivesicular body protein 1a [K12197]
CHMP1B (100453532): charged multivesicular body protein 1b [K12197]
PDCD6IP (100172522): programmed cell death 6-interacting protein [K12200]
LDLR (100447659): low-density lipoprotein receptor isoform X1 [K12473]
SCARB1 (100459938): scavenger receptor class B member 1 isoform X1 [K13885]
SLC10A1 (100458112): sodium/bile acid cotransporter [K14341]
CHMP7 (100173193): charged multivesicular body protein 7 [K15053]
IST1 (100173540): vacuolar protein sorting-associated protein IST1 [K19476]
TGOLN2 (100172737): trans-Golgi network integral membrane protein 2 precursor [K27870]

Name of this pathway: Virion - Hepatitis viruses - Pongo abelii (Sumatran orangutan)
KEGG pathway pon03272
Class: Genetic Information Processing > Information processing in viruses
